Pathway: Cobalamin transport and metabolism - Anaeromyxobacter sp. Fw109-5
KEGG pathway afw04980
Organism: Anaeromyxobacter sp. Fw109-5 (Prokaryotes > Bacteria > Myxococcota > Anaeromyxobacter)
Genes are placed on KEGG's reference pathway by orthology. The organism may not use every step.
Class: Organismal Systems > Digestive system

## Interactions and regulation (reference wiring, genes placed by orthology)
- Key: -> activation, -| inhibition, => induced expression, =| repressed expression, --- binding, -+- dissociation, ..> indirect effect, -/- lost interaction, ... state change.
- Anae109_3587 [MMAB] -> Cob(II)alamin (binding/association)
- Cobamide coenzyme --- Anae109_2160 [MMAA]

## Genes
- Anae109_3587: ATP--cobalamin adenosyltransferase [K00798; EC 2.5.1.17]
- Anae109_2160: LAO/AO transport system ATPase [K07588; EC 3.6.5.-]
- Anae109_0087: methionine synthase [K00548; EC 2.1.1.13]
- Anae109_2040: homocysteine S-methyltransferase [K00548; EC 2.1.1.13]
